Valine, leucine, and isoleucine metabolism in Mycobacterium parafortuitum CCUG 20999
Subsystem of EMBL GEMs Mycobacterium parafortuitum CCUG 20999, a genome-scale metabolic model of Mycobacterium parafortuitum CCUG 20999. It holds 17 reactions and 21 genes.
The model file names no subsystems; reactions are grouped by the subsystem or pathway that their identifiers have in BiGG, VMH, KEGG or MetaCyc, so a group may be only a fragment of its pathway.

reaction | equation | compartment | EC | gene rule | PMID
3HBCOAHL: 3-hydroxyisobutyryl-CoA hydrolase | H2O + (S)-3-Hydroxyisobutyryl-CoA → CoA + H+ + 3-Hydroxy-2-methylpropanoate | cytosol | 3.1.2.4 | WP_083143631.1 | -
HIBDkt: 3-hydroxyisobutyrate dehydrogenase | NAD+ + 3-Hydroxy-2-methylpropanoate → H+ + NADH + (S)-Methylmalonate semialdehyde | cytosol | 1.1.1.35 | WP_083144490.1 or WP_083144962.1 | -
ACLS: Acetolactate synthase | H+ + 2 Pyruvate → (S)-2-Acetolactate + CO2 | cytosol | 2.2.1.6 | WP_083144626.1 or WP_083144684.1 or (WP_083141522.1 and WP_083141523.1) or (WP_083141523.1 and WP_083141900.1) | -
ACOADH2: Acyl CoA dehydrogenase  isobutyryl CoA | O2 + 2 Isobutyryl-CoA → 2 H2O + 2 2-Methylprop-2-enoyl-CoA | cytosol | 1.3.99.2 | WP_083141824.1 or WP_083143985.1 | -
DHAD1: Dihydroxy-acid dehydratase (2,3-dihydroxy-3-methylbutanoate) | (R)-2,3-Dihydroxy-3-methylbutanoate → 3-Methyl-2-oxobutanoate + H2O | cytosol | 4.2.1.9 | WP_083143526.1 or WP_083145622.1 or WP_083146358.1 | -
IPPS: 2-isopropylmalate synthase | 3-Methyl-2-oxobutanoate + Acetyl-CoA + H2O → 3-Carboxy-3-hydroxy-4-methylpentanoate + CoA + H+ | cytosol | 2.3.3.13 | WP_083142912.1 | -
IPPMIb: 2-isopropylmalate hydratase | 2-Isopropylmaleate + H2O ⇌ 3-Carboxy-3-hydroxy-4-methylpentanoate | cytosol | 4.2.1.33 | WP_083141533.1 and WP_083141534.1 | -
VALTA: Valine transaminase | 2-Oxoglutarate + L-Valine ⇌ 3-Methyl-2-oxobutanoate + L-Glutamate | cytosol | 2.6.1.6 | WP_083146015.1 | -
ILETA: Isoleucine transaminase | 2-Oxoglutarate + L-Isoleucine ⇌ (S)-3-Methyl-2-oxopentanoate + L-Glutamate | cytosol | 2.6.1.42 | WP_083146015.1 | -
LEUTA: Leucine transaminase | 2-Oxoglutarate + L-Leucine ⇌ 4-Methyl-2-oxopentanoate + L-Glutamate | cytosol | 2.6.1.67 | WP_083146015.1 | -
IPMD: 3-isopropylmalate dehydrogenase | 3-Carboxy-2-hydroxy-4-methylpentanoate + NAD+ → 3-Carboxy-4-methyl-2-oxopentanoate + H+ + NADH | cytosol | 1.1.1.85 | WP_083141528.1 | -
OMCDC: 2-Oxo-4-methyl-3-carboxypentanoate decarboxylation | 3-Carboxy-4-methyl-2-oxopentanoate + H+ → 4-Methyl-2-oxopentanoate + CO2 | cytosol | 1.1.1.85 | none (spontaneous) | -
IPPMIa: 3-isopropylmalate dehydratase | 3-Carboxy-2-hydroxy-4-methylpentanoate ⇌ 2-Isopropylmaleate + H2O | cytosol | 4.2.1.33 | WP_083141533.1 and WP_083141534.1 | -
THRD_L: L-threonine deaminase | L-Threonine → 2-Oxobutanoate + Ammonium | cytosol | 4.3.1.19 | WP_083143336.1 or WP_083143871.1 | -
ACHBS: 2-aceto-2-hydroxybutanoate synthase | 2-Oxobutanoate + H+ + Pyruvate → (S)-2-Aceto-2-hydroxybutanoate + CO2 | cytosol | 2.2.1.6 | WP_083144626.1 | -
KARA2: Ketol-acid reductoisomerase (2-Acetolactate) | (S)-2-Aceto-2-hydroxybutanoate + H+ + NADPH ⇌ (R)-2,3-Dihydroxy-3-methylpentanoate + NADP+ | cytosol | 1.1.1.86 | WP_083141524.1 | -
DHAD2: Dihydroxy-acid dehydratase (2,3-dihydroxy-3-methylpentanoate) | (R)-2,3-Dihydroxy-3-methylpentanoate → (S)-3-Methyl-2-oxopentanoate + H2O | cytosol | 4.2.1.9 | WP_083145622.1 or WP_083146358.1 | -

Genes: WP_083143631.1, WP_083144626.1, WP_083144684.1, WP_083141522.1, WP_083141523.1, WP_083141900.1, WP_083141824.1, WP_083143985.1, WP_083143526.1, WP_083145622.1, WP_083146358.1, WP_083144490.1, WP_083144962.1, WP_083146015.1, WP_083141528.1, WP_083141533.1, WP_083141534.1, WP_083142912.1, WP_083141524.1, WP_083143336.1, WP_083143871.1